A KEGG organism pathway
Organism: Pseudomonas graminis (Prokaryotes > Bacteria > other Gammaproteobacteria > Pseudomonas)
Projected from a reference pathway through KEGG orthologs, so not all of it need apply to this organism.

Reactions
- O-Phospho-L-serine => N-[(2S)-2-Amino-2-carboxyethyl]-L-glutamate. O-Phospho-L-serine + L-Glutamate <=> N-[(2S)-2-Amino-2-carboxyethyl]-L-glutamate + Orthophosphate (R11705, EC 2.5.1.140). Catalysed by N-(2-amino-2-carboxyethyl)-L-glutamate synthase: FX982_01527.
- Links L-Aspartate 4-semialdehyde and L-2,4-Diaminobutanoate. L-Glutamate + L-Aspartate 4-semialdehyde <=> 2-Oxoglutarate + L-2,4-Diaminobutanoate (R06977, EC 2.6.1.76). Catalysed by diaminobutyrate-2-oxoglutarate transaminase: FX982_04455.

Name of this pathway: Biosynthesis of various siderophores - Pseudomonas graminis
KEGG pathway pgg00975
Class: Metabolism > Biosynthesis of other secondary metabolites
